A KEGG organism pathway
Organism: Rickettsia rickettsii Iowa (Prokaryotes > Bacteria > Alphaproteobacteria > Rickettsia)
Derived from the reference map by orthology, which does not show that the pathway is active here.

Reaction sequence 1 (genes listed for only part of it):
Step 1: D-Mannose => D-Mannose 6-phosphate. Reaction R01326. No gene is listed for this step.
Step 2: D-Mannose 6-phosphate <=> D-Mannose 1-phosphate (R01818, EC 5.4.2.8). Catalysed by phosphomannomutase: RrIowa_0786.
Step 3: D-Mannose 1-phosphate => GDP-mannose. GTP + D-Mannose 1-phosphate <=> Diphosphate + GDP-mannose (R00885, EC 2.7.7.13). Catalysed by mannose-1-phosphate guanylyltransferase: RrIowa_1237.

Further reactions:
* D-Allose 6-phosphate <=> D-Allulose 6-phosphate (R09030, EC 5.3.1.6). Catalysed by ribose 5-phosphate isomerase B: RrIowa_0483.

Name of this pathway: Fructose and mannose metabolism - Rickettsia rickettsii Iowa
KEGG pathway rrj00051
Class: Metabolism > Carbohydrate metabolism
